Organism: Danio rerio

Inferred computationally, by protein orthology, from the curated human pathway; names of forms and residue numbers follow that pathway's proteins.

Steps:

(1) GRB2-1 binds SOS1
Reaction: Homologues of GRB2-1 + SOS1 => GRB2-1:SOS1
Takes place in: cytosol
Where:
  Homologues of GRB2-1 = any of grb2a, grb2b
  GRB2-1:SOS1 = complex of Homologues of GRB2-1, SOS1
PMID: 8479541
Leads on, in another pathway, to: GRB2:SOS1 complex binds to EGF:EGFR complex; GRB2-1:SOS1 binds p-IRS1,p-IRS2

Genes (sub-pathways included) (43): A0A0R4I9X7, A0A1D5NSM7, E7F1P1, F1RC43, akt2, fgf10a, fgf16, fgf17, fgf18a, fgf19, fgf1a, fgf2, fgf20a, fgf20b, fgf22, fgf23, fgf3, fgf4, fgf5, fgf7, fgf8a, fgfr1a, fgfr2, fgfr3, fgfr4, frs2b, grb10a, grb2a, grb2b, ins, insrb, irs1, irs2b, klb, mapk1, mapk3, pdpk1b, pik3ca, pik3cb, pik3r1, pik3r2, sos1, trib3

Pathway: Insulin receptor signalling cascade
Reactome R-DRE-74751

Part of: Signaling by Insulin receptor
Sub-pathways:
- IRS activation
- Signal attenuation
- IRS-mediated signalling

PMID: 11282018, 9677303